# Sulfur relay system - Branchiostoma belcheri (Belcher's lancelet)
KEGG pathway bbel04122
Organism: Branchiostoma belcheri (Belcher's lancelet) (Eukaryotes > Animals > other Chordates > Cephalochordates)
The steps and any description are KEGG's general ones. This genome's genes are matched to them by orthology.
Class: Genetic Information Processing > Folding, sorting and degradation

Ubiquitin and ubiquitin-like proteins (Ubls) are signalling messengers that control many cellular functions, such as cell proliferation, apoptosis, and DNA repair. It is suggested that Ub-protein modification evolved from prokaryotic sulfurtransfer systems. Molybdenum cofactor (Moco) and thiamin are sulfur-containing cofactors whose biosynthesis includes a key sulfur transfer step that uses unique sulfur carrier proteins, MoaD and ThiS. Ubiquitin, MoaD, and ThiS are all structurally related proteins whose C-termini are activated through adenylation by homologous E1-like enzymes. s2T biosynthesis may share similar chemistry with Moco and thiamin synthesis. In Saccharomyces cerevisiae, Urm1 and Uba4 function as part of a ubl protein conjugation system, though they have sequence homology to bacterial sulfur-transfer enzymes and the ability to function in sulfur transfer.

Interactions and regulation (reference wiring, genes placed by orthology)
* 109480146 [CTU1] activates 109472005 [CTU2].
* 109473891 [iscS] activates 109470193 [MOCS3].
* 109462015 [URM1] activates 109470193 [MOCS3].
* 109469552 [MOCS2B] binds 109470193 [MOCS3] and 109469535 [MOCS2A].

Genes
* 109469552: molybdopterin synthase catalytic subunit [K03635; EC 2.8.1.12]
* 109473891: cysteine desulfurase [K04487; EC 2.8.1.7]
* 109470193: adenylyltransferase and sulfurtransferase MOCS3-like isoform X1 [K11996; EC 2.7.7.80, 2.8.1.11]
* 109462015: ubiquitin-related modifier 1-like [K12161]
* 109480146: cytoplasmic tRNA 2-thiolation protein 1 [K14168; EC 2.7.7.-]
* 109472005: cytoplasmic tRNA 2-thiolation protein 2 [K14169]
* 109469535: molybdopterin synthase sulfur carrier subunit [K21232]
